A KEGG organism pathway
Organism: Nakamurella sp. PAMC28650 (Prokaryotes > Bacteria > Actinomycetota > Nakamurella)
Projected from a reference pathway through KEGG orthologs, so not all of it need apply to this organism.

Reaction sequence 1:
Step 1: D-Glucose 1-phosphate => dTDP-glucose. dTTP + D-Glucose 1-phosphate <=> Diphosphate + dTDP-glucose (R02328, EC 2.7.7.24). Catalysed by glucose-1-phosphate thymidylyltransferase: rfbA (H7F38_11320).
Step 2: dTDP-glucose => dTDP-4-oxo-6-deoxy-D-glucose. dTDP-glucose <=> dTDP-4-oxo-6-deoxy-D-glucose + H2O (R06513, EC 4.2.1.46). Catalysed by dTDP-glucose 4,6-dehydratase: rfbB (H7F38_11245).
Step 3: dTDP-4-oxo-6-deoxy-D-glucose <=> dTDP-4-dehydro-beta-L-rhamnose (R06514, EC 5.1.3.13). Catalysed by dTDP-4-dehydrorhamnose 3,5-epimerase: H7F38_22325.
Step 4: dTDP-4-dehydro-beta-L-rhamnose => dTDP-L-rhamnose. dTDP-L-rhamnose + NADP+ <=> dTDP-4-dehydro-beta-L-rhamnose + NADPH + H+ (R02777, EC 1.1.1.133). Catalysed by dTDP-4-dehydrorhamnose reductase: rfbD (H7F38_11250).

Further reactions:
UDP-glucose => UDP-glucuronate. UDP-glucose + H2O + 2 NAD+ <=> UDP-glucuronate + 2 NADH + 2 H+ (R00286, EC 1.1.1.22). Catalysed by UDPglucose 6-dehydrogenase: H7F38_02600, H7F38_06080, H7F38_23350.
Sedoheptulose 7-phosphate <=> D-glycero-beta-D-manno-Heptose 7-phosphate (R05645, EC 5.3.1.28). Catalysed by D-sedoheptulose 7-phosphate isomerase: H7F38_09185.
Sedoheptulose 7-phosphate <=> D-glycero-alpha-D-manno-Heptose 7-phosphate (R09769, EC 5.3.1.28). Catalysed by D-sedoheptulose 7-phosphate isomerase: H7F38_09185.
GDP-mannose => GDP-4-dehydro-6-deoxy-D-mannose. GDP-mannose <=> GDP-4-dehydro-6-deoxy-D-mannose + H2O (R00888, EC 4.2.1.47). Catalysed by GDPmannose 4,6-dehydratase: gmd (H7F38_11325), H7F38_11330.
D-Mannose 1-phosphate <=> GDP-mannose. GTP + D-Mannose 1-phosphate <=> Diphosphate + GDP-mannose (R00885, EC 2.7.7.13). Catalysed by mannose-1-phosphate guanylyltransferase: H7F38_11370.
D-Glucose 1-phosphate <=> UDP-glucose. UTP + D-Glucose 1-phosphate <=> Diphosphate + UDP-glucose (R00289, EC 2.7.7.9). Catalysed by UTP--glucose-1-phosphate uridylyltransferase: H7F38_12465.
N-Acetyl-alpha-D-glucosamine 1-phosphate => UDP-N-acetyl-alpha-D-glucosamine. UTP + N-Acetyl-alpha-D-glucosamine 1-phosphate <=> Diphosphate + UDP-N-acetyl-alpha-D-glucosamine (R00416, EC 2.7.7.23). Catalysed by bifunctional UDP-N-acetylglucosamine pyrophosphorylase / glucosamine-1-phosphate N-acetyltransferase: glmU (H7F38_23380).

This pathway is O-Antigen nucleotide sugar biosynthesis - Nakamurella sp. PAMC28650.
KEGG pathway naka00541
Class: Metabolism > Glycan biosynthesis and metabolism

Modules complete in this genome:
dTDP-L-Rha biosynthesis, Glc-1P => dTDP-L-Rha (M00793)
